A KEGG organism pathway
Organism: Petromyzon marinus (sea lamprey) (Eukaryotes > Animals > other Vertebrates > Jawless fishes)
Genes are placed on KEGG's reference pathway by orthology. The organism may not use every step.

[Interactions and regulation (reference wiring, genes placed by orthology)]
* SHC1/116950676 [SHC1] activates SOS1.
* SOS1 activates 116956509 [KRAS].
* 116956509 [KRAS] activates 116947503 [BRAF] group (116947503 [BRAF], 116951212 [BRAF], 116952393 [BRAF], 116952677 [BRAF]).
* 116947503 [BRAF] group binds 116946561 [YWHAB_Q_Z].
* 116947503 [BRAF] group phosphorylates 116953551 [MAP2K1].
* 116953551 [MAP2K1] phosphorylates MAPK1/116958119 [ERK].
* MAPK1/116958119 [ERK] inhibits 116941981 [GRO] and 116945628 [ETV6_7] by phosphorylation.
* MAPK1/116958119 [ERK] phosphorylates 116957401 [ETS1].
* 116941981 [GRO] represses expression of NR2E1.
* RASA1 inhibits 116956509 [KRAS].
* 103091722 [PTPN11]/116946883 [PTPN11]/116946884 [PTPN11] activates 116951561 [GRB2]/116956114 [GRB2].
* 116951561 [GRB2]/116956114 [GRB2] activates SOS1.
* 116950968 [PPP2C]/116956907 [PPP2C] dephosphorylates KSR2/116950294 [KSR2] and 116947503 [BRAF] group.
* KSR2/116950294 [KSR2] binds 116946561 [YWHAB_Q_Z].
* CNKSR2 activates 116947503 [BRAF] group.
* CNKSR2 binds SAMD12.
* IPO7/116945530 [IPO7] activates MAPK1/116958119 [ERK].
* XPO1/116953920 [XPO1] inhibits 116945628 [ETV6_7].
* SIAH1 activates 116940359 [UBE2D]/116945000 [UBE2D]/116950938 [UBE2D].
* 116949553 [RAC1] group (116949553 [RAC1], 116950519 [RAC1], 116950520 [RAC1], 116954167 [RAC1]) activates 116952441 [TNIK]/116956246 [TNIK] and 116939753 [MAP3K9]/116943327 [MAP3K9].
* 116952441 [TNIK]/116956246 [TNIK] phosphorylates 116939753 [MAP3K9]/116943327 [MAP3K9] and MAP3K7.
* 116952441 [TNIK]/116956246 [TNIK] binds TRAF6.
* TRAF6 binds MAP3K7.
* MAP3K7 phosphorylates MAP2K7 and MAP2K4.
* MAP2K4 phosphorylates 116940312 [JNK]/116951012 [JNK].
* 116940312 [JNK]/116951012 [JNK] phosphorylates 116938655 [JUN].
* 116940312 [JNK]/116951012 [JNK] inhibits 116945628 [ETV6_7] by phosphorylation.
* 116945628 [ETV6_7] represses expression of 103091842 [BMP4], 116952631 [PFN]/116956336 [PFN]/116957159 [PFN] and DUSP10/116947174 [DUSP10]/116948480 [DUSP10].
* DUSP10/116947174 [DUSP10]/116948480 [DUSP10] inhibits 116940312 [JNK]/116951012 [JNK] by dephosphorylation.
* MAP2K7 phosphorylates 116940312 [JNK]/116951012 [JNK].
* 116939753 [MAP3K9]/116943327 [MAP3K9] phosphorylates MAP2K7.
* 116939535 [PPM1B]/116947696 [PPM1B] inhibits 116939753 [MAP3K9]/116943327 [MAP3K9] and MAP3K7 by dephosphorylation.
* 116939323 [STRN1_3_4] binds 116940312 [JNK]/116951012 [JNK], MAP2K7 and 116938655 [JUN].
* 116938655 [JUN] induces expression of 103091842 [BMP4], 116952631 [PFN]/116956336 [PFN]/116957159 [PFN] and DUSP10/116947174 [DUSP10]/116948480 [DUSP10].
* CYLD activates TRAF6.
* TAB2 binds TRAF6 and MAP3K7.
* 103091842 [BMP4] activates BMPR1B/116940150 [BMPR1B].
* BMPR1B/116940150 [BMPR1B] acts indirectly on 116942345 [P38]/116942346 [P38]/116951238 [P38].
* 116942345 [P38]/116942346 [P38]/116951238 [P38] phosphorylates MEF2C/116950682 [MEF2A].
* 116942345 [P38]/116942346 [P38]/116951238 [P38] indirectly induces expression of TBX2/116939241 [TBX2].
* MEF2C/116950682 [MEF2A] induces expression of SOD2.

[Genes]
* 116957401: C-ets-1 [K02678]
* SOS1 (116939699): son of sevenless [K03099]
* TRAF6 (116945680): TNF receptor-associated factor 6 [K03175; EC 2.3.2.27]
* 116945628: ETS translocation variant 6/7 [K03211]
* RASA1 (116950821): Ras GTPase-activating protein 1 [K04352]
* 116951561: growth factor receptor-bound protein 2 [K04364]
* 116956114: growth factor receptor-bound protein 2-like [K04364]
* 116947503: serine/threonine-protein kinase B-raf-like isoform X1 [K04365; EC 2.7.11.1]
* 116951212: serine/threonine-protein kinase A-Raf-like isoform X1 [K04365; EC 2.7.11.1]
* 116952393: serine/threonine-protein kinase A-Raf-like [K04365; EC 2.7.11.1]
* 116952677: serine/threonine-protein kinase B-raf-like [K04365; EC 2.7.11.1]
* 116953551: dual specificity mitogen-activated protein kinase kinase 1-like [K04368; EC 2.7.12.2]
* MAPK1 (116939125): mitogen-activated protein kinase 1 [K04371; EC 2.7.11.24]
* 116958119: mitogen-activated protein kinase 1-like isoform X1 [K04371; EC 2.7.11.24]
* 116950968: serine/threonine-protein phosphatase 2A catalytic subunit alpha isoform-like [K04382; EC 3.1.3.16]
* 116956907: serine/threonine-protein phosphatase 2A catalytic subunit beta isoform isoform X1 [K04382; EC 3.1.3.16]
* 116949553: ras-related C3 botulinum toxin substrate 1-like isoform X1 [K04392]
* 116950519: ras-related C3 botulinum toxin substrate 1 isoform X1 [K04392]
* 116950520: ras-related C3 botulinum toxin substrate 1-like [K04392]
* 116954167: ras-related C3 botulinum toxin substrate 1-like isoform X1 [K04392]
* TAB2 (116953394): TAK1-binding protein 2 [K04404]
* 116939753: mitogen-activated protein kinase kinase kinase 9-like isoform X1 [K04417; EC 2.7.11.25]
* 116943327: mitogen-activated protein kinase kinase kinase 9-like isoform X1 [K04417; EC 2.7.11.25]
* MAP3K7 (116953426): mitogen-activated protein kinase kinase kinase 7 isoform X1 [K04427; EC 2.7.11.25]
* MAP3K4 (116955477): mitogen-activated protein kinase kinase kinase 4-like isoform X1 [K04428; EC 2.7.11.25]
* MAP2K4 (116946147): dual specificity mitogen-activated protein kinase kinase 4 isoform X1 [K04430; EC 2.7.12.2]
* MAP2K7 (116938943): dual specificity mitogen-activated protein kinase kinase 7 isoform X1 [K04431; EC 2.7.12.2]
* 116940312: mitogen-activated protein kinase 8 isoform X1 [K04440; EC 2.7.11.24]
* 116951012: mitogen-activated protein kinase 8-like isoform X1 [K04440; EC 2.7.11.24]
* 116942345: mitogen-activated protein kinase 14-like isoform X1 [K04441; EC 2.7.11.24]
* 116942346: mitogen-activated protein kinase 12-like [K04441; EC 2.7.11.24]
* 116951238: mitogen-activated protein kinase 14-like [K04441; EC 2.7.11.24]
* 116938655: transcription factor jun-B-like [K04448]
* 116939535: protein phosphatase 1B-like isoform X1 [K04461; EC 3.1.3.16]
* 116947696: protein phosphatase 1B-like isoform X1 [K04461; EC 3.1.3.16]
* 116941981: transducin-like enhancer protein 4 isoform X1 [K04497]
* SIAH1 (116944178): E3 ubiquitin-protein ligase SIAH1 [K04506; EC 2.3.2.27]
* SOD2 (116952960): superoxide dismutase [Mn], mitochondrial [K04564; EC 1.15.1.1]
* 103091842: bone morphogenetic protein 4 [K04662]
* 116952631: profilin-2-like [K05759]
* 116956336: profilin-1-like [K05759]
* 116957159: profilin-2-like [K05759]
* 116950676: SHC-transforming protein 1 [K06279]
* SHC1 (116953603): SHC-transforming protein 1 [K06279]
* 116940359: ubiquitin-conjugating enzyme E2 D2 [K06689; EC 2.3.2.23]
* 116945000: ubiquitin-conjugating enzyme E2 D2 [K06689; EC 2.3.2.23]
* 116950938: ubiquitin-conjugating enzyme E2 D2-like isoform X1 [K06689; EC 2.3.2.23]
* 103091722: tyrosine-protein phosphatase non-receptor type 11 isoform X1 [K07293; EC 3.1.3.48]
* 116946883: tyrosine-protein phosphatase non-receptor type 11-like [K07293; EC 3.1.3.48]
* 116946884: tyrosine-protein phosphatase non-receptor type 11-like isoform X1 [K07293; EC 3.1.3.48]
* 116953331: tyrosine-protein kinase Tec-like [K07364; EC 2.7.10.2]
* 116956509: GTPase HRas [K07827]
* NR2E1 (116957926): nuclear receptor subfamily 2 group E member 1 [K08545]
* CYLD (116954192): ubiquitin carboxyl-terminal hydrolase CYLD [K08601; EC 3.4.19.12]
* 116952441: mitogen-activated protein kinase kinase kinase kinase 4-like isoform X1 [K08840; EC 2.7.11.1]
* 116956246: mitogen-activated protein kinase kinase kinase kinase 4-like isoform X1 [K08840; EC 2.7.11.1]
* 116942587: tyrosine-protein kinase SRK2-like [K08892; EC 2.7.10.2]
* 116946466: tyrosine-protein kinase SRK2-like [K08892; EC 2.7.10.2]
* 116948976: tyrosine-protein kinase SRK2-like [K08892; EC 2.7.10.2]
* 116951385: tyrosine-protein kinase SRK3-like [K08892; EC 2.7.10.2]
* 116955876: tyrosine-protein kinase SRK3-like [K08892; EC 2.7.10.2]
* 116955887: tyrosine-protein kinase SRK3-like [K08892; EC 2.7.10.2]
* 116957751: tyrosine-protein kinase SRK2-like isoform X1 [K08892; EC 2.7.10.2]
* MEF2C (116940099): LOW QUALITY PROTEIN: myocyte-specific enhancer factor 2C-like [K09260]
* 116950682: myocyte-specific enhancer factor 2A-like isoform X1 [K09260]
* 116939241: T-box protein 2 [K10176]
* TBX2 (116950090): T-box protein 2 [K10176]
* 116939211: dual oxidase 1-like [K13411; EC 1.6.3.1, 1.11.1.-]
* 116939218: dual oxidase 1-like isoform X1 [K13411; EC 1.6.3.1, 1.11.1.-]
* 116941785: dual oxidase 1-like [K13411; EC 1.6.3.1, 1.11.1.-]
* 116940150: bone morphogenetic protein receptor type-1B-like [K13578; EC 2.7.11.30]
* BMPR1B (116951070): bone morphogenetic protein receptor type-1B [K13578; EC 2.7.11.30]
* XPO1 (116939562): exportin-1 [K14290]
* 116953920: exportin-1-like isoform X1 [K14290]
* 116946561: 14-3-3 protein beta/alpha-like [K16197]
* CNKSR2 (116952923): connector enhancer of kinase suppressor of ras 2 isoform X1 [K17536]
* 116939323: striatin 1/3/4 [K17608]
* KSR2 (116939116): kinase suppressor of Ras 2-like isoform X1 [K18529; EC 2.7.11.1]
* 116950294: kinase suppressor of Ras 2-like isoform X1 [K18529; EC 2.7.11.1]
* DUSP10 (116939396): dual specificity protein phosphatase 10 [K20216; EC 3.1.3.16, 3.1.3.48]
* 116947174: dual specificity protein phosphatase 10-like [K20216; EC 3.1.3.16, 3.1.3.48]
* 116948480: dual specificity protein phosphatase 10-like [K20216; EC 3.1.3.16, 3.1.3.48]
* IPO7 (116939971): importin-7 [K20223]
* 116945530: importin-7 [K20223]
* SAMD12 (116951406): sterile alpha motif domain-containing protein 10/12 [K28209]

Name of this pathway: MAPK signaling pathway - fly - Petromyzon marinus (sea lamprey)
KEGG pathway pmrn04013
Class: Environmental Information Processing > Signal transduction

The mitogen-activated protein kinase (MAPK) signaling cascades that are highly conserved from yeast to mammals use protein phosphorylation to convey signals intracellularly, and play a crucial role in mitosis, apoptosis, motility and metabolism. In fruit fly, three major classes of MAPK pathways have been distinguished with little or no redundancy, including extracellular signal-regulated kinase (ERK) / Rolled, c-Jun N-terminal kinase (JNK) / Bsk, and p38 kinase. Signals from growth factors or mitogens are dominantly transduced by the ERK pathway, whereas the JNK and p38 pathways are activated mostly by environmental stresses. The MAPK signaling cascades are typically linked to regulation of gene expression, because transcription factors are often the targets of regulatory phosphorylation events.
